Organism: Acidithiobacillus ferridurans. Proteins placed by automatic annotation (unreviewed entries).

Sub-pathway: D-glyceraldehyde 3-phosphate and glycerone phosphate from D-glucose
Step 2 of 4: glucose-6-phosphate isomerase (EC 5.3.1.9). Genes: pgi (AFERRID_08720, A0A2Z6IIY7)
  alpha-D-glucose 6-phosphate = beta-D-fructose 6-phosphate [RHEA:11816]
Step 4 of 4: fructose-bisphosphate aldolase (EC 4.1.2.13). Genes: AFERRID_15420 (A0A2Z6IL70)
  beta-D-fructose 1,6-bisphosphate = D-glyceraldehyde 3-phosphate + dihydroxyacetone phosphate [RHEA:14729]

Sub-pathway: D-glyceraldehyde 3-phosphate from glycerone phosphate
Step 1 of 1: triose-phosphate isomerase (EC 5.3.1.1). Genes: AFERRID_05880 (A0A2Z6IFG0)
  D-glyceraldehyde 3-phosphate = dihydroxyacetone phosphate [RHEA:18585]

Sub-pathway: pyruvate from D-glyceraldehyde 3-phosphate
Step 2 of 5: phosphoglycerate kinase (EC 2.7.2.3). Genes: pgk (AFERRID_15400, A0A2Z6IIG3)
  (2R)-3-phosphoglycerate + ATP = (2R)-3-phospho-glyceroyl phosphate + ADP [RHEA:14801]
Step 3 of 5: phosphoglycerate mutase (2,3-diphosphoglycerate-dependent) (EC 5.4.2.11); phosphoglycerate mutase (2,3-diphosphoglycerate-independent) (EC 5.4.2.12). Genes: gpmI (AFERRID_17550, A0A2Z6ILH6), gpmI (AFERRID_27840, A0A2Z6IM97)
  (2R)-2-phosphoglycerate = (2R)-3-phosphoglycerate [RHEA:15901]
Step 4 of 5: phosphopyruvate hydratase (EC 4.2.1.11). Genes: eno (AFERRID_07540, A0A2Z6IGP3), eno (AFERRID_20840, A0A2Z6IKA4)
  (2R)-2-phosphoglycerate = phosphoenolpyruvate + H2O [RHEA:10164]
Step 5 of 5: pyruvate kinase (EC 2.7.1.40). Genes: AFERRID_15410 (A0A2Z6IMX5), AFERRID_27720 (A0A2Z6INF1)
  pyruvate + ATP = phosphoenolpyruvate + ADP + H(+) [RHEA:18157]

Not placed at a step:
Other members. Genes: AFERRID_19840 (A0A2Z6IK09), AFERRID_27710 (A0A2Z6IP18)

Pathway: glycolysis (carbohydrate degradation) in Acidithiobacillus ferridurans.
